# Non-small cell lung cancer - Arvicola amphibius (Eurasian water vole)
KEGG pathway aamp05223
Organism: Arvicola amphibius (Eurasian water vole) (Eukaryotes > Animals > Mammals > Rodents)
Projected from a reference pathway through KEGG orthologs, so not all of it need apply to this organism.
Class: Human Diseases > Cancer: specific types

Lung cancer is a leading cause of cancer death among men and women in industrialized countries. Non-small-cell lung cancer (NSCLC) accounts for approximately 85% of lung cancer and represents a heterogeneous group of cancers, consisting mainly of squamous cell (SCC), adeno (AC) and large-cell carcinoma. Molecular mechanisms altered in NSCLC include activation of oncogenes, such as K-RAS, EGFR and EML4-ALK, and inactivation of tumorsuppressor genes, such as p53, p16INK4a, RAR-beta, and RASSF1. Point mutations within the K-RAS gene inactivate GTPase activity and the p21-RAS protein continuously transmits growth signals to the nucleus. Mutations or overexpression of EGFR leads to a proliferative advantage. EML4-ALK fusion leads to constitutive ALK activation, which causes cell proliferation, invasion, and inhibition of apoptosis. Inactivating mutation of p53 can lead to more rapid proliferation and reduced apoptosis. The protein encoded by the p16INK4a inhibits formation of CDK-cyclin-D complexes by competitive binding of CDK4 and CDK6. Loss of p16INK4a expression is a common feature of NSCLC. RAR-beta is a nuclear receptor that bears vitamin-A-dependent transcriptional activity. RASSF1A is able to form heterodimers with Nore-1, an RAS effector.Therefore loss of RASSF1A might shift the balance of RAS activity towards a growth-promoting effect.

Interactions and regulation (reference wiring, genes placed by orthology)
* Retinoate/9-cis-Retinoic acid has lost its interaction with the complex of Rarb + Rxra/Rxrb/Rxrg.
* The complex of Rassf1 + Rassf5 has lost its interaction with Stk4.
* 119817628 [CDKN2A] has lost its interaction with the complex of Cdk4/Cdk6 + Ccnd1.
* The complex of Cdk4/Cdk6 + Ccnd1 phosphorylates Rb1.
* Kras/119804230 [KRAS] activates Rassf1, Pik3cb group (Pik3cb, Pik3cd, Pik3ca, Pik3r1, Pik3r2, 119817743 [PIK3R1_2_3]) and Braf group (Braf, Raf1, Araf, 119805902 [RAF1]).
* Rassf1 binds Rassf5.
* Rassf1 has lost its interaction with Ccnd1.
* Pik3cb group activates Phosphatidylinositol-3,4,5-trisphosphate.
* Phosphatidylinositol-3,4,5-trisphosphate activates Akt1/Akt2/Akt3 and Pdpk1.
* Pdpk1 activates Akt1/Akt2/Akt3 by phosphorylation.
* Akt1/Akt2/Akt3 inhibits Bad, Casp9 and Foxo3 by phosphorylation.
* Braf group activates Map2k1/Map2k2 by phosphorylation.
* Map2k1/Map2k2 activates Mapk3/Mapk1 by phosphorylation.
* Mapk3/Mapk1 induces expression of Ccnd1.
* E2f1/E2f2/E2f3 dissociates from Rb1.
* Egf activates Egfr and Erbb2.
* Erbb2 activates Grb2 and Pik3cb/Pik3cd/Pik3ca.
* Erbb2 activates Plcg1/Plcg2 by phosphorylation.
* Grb2 activates Sos1/Sos2.
* Sos1/Sos2 activates Hras group (Hras, Kras, Nras, 119804230 [KRAS]).
* Hras group activates Braf group.
* Plcg1/Plcg2 activates Calcium cation and Diacylglycerol.
* Diacylglycerol activates Prkca/Prkcb/Prkcg.
* Prkca/Prkcb/Prkcg activates Braf group.
* Calcium cation activates Prkca/Prkcb/Prkcg.
* Pik3cb/Pik3cd/Pik3ca activates Phosphatidylinositol-3,4,5-trisphosphate.
* Egfr activates Grb2 and Pik3cb/Pik3cd/Pik3ca.
* Egfr activates Plcg1/Plcg2 by phosphorylation.
* Tgfa activates Egfr and Erbb2.
* Hgf activates Met.
* Met activates Grb2 and Pik3cb/Pik3cd/Pik3ca.
* Tp53/119818608 [TP53] has lost its interaction with Cdkn1a, Gadd45a/Gadd45g/Gadd45b, Bax, Bak1, Ddb2 and Polk.
* Eml4/Alk activates Pik3cb/Pik3cd/Pik3ca and Jak3.
* Eml4/Alk indirectly activates Hras group.
* Jak3 activates Stat3/119812127 [STAT5A]/119811038 [STAT5B] by phosphorylation.
* Kif5a group (Kif5a, Kif5b, Kif5c, Ret) is linked to Hras group (relation type not given).

Genes
* Pik3cb (119810503): phosphatidylinositol 4,5-bisphosphate 3-kinase catalytic subunit beta isoform isoform X1 [K00922; EC 2.7.1.153]
* Pik3cd (119816315): phosphatidylinositol 4,5-bisphosphate 3-kinase catalytic subunit delta isoform isoform X1 [K00922; EC 2.7.1.153]
* Pik3ca (119826317): LOW QUALITY PROTEIN: phosphatidylinositol 4,5-bisphosphate 3-kinase catalytic subunit alpha isoform [K00922; EC 2.7.1.153]
* Plcg1 (119814207): 1-phosphatidylinositol 4,5-bisphosphate phosphodiesterase gamma-1 isoform X1 [K01116; EC 3.1.4.11]
* Fhit (119828114): bis(5'-adenosyl)-triphosphatase [K01522; EC 3.6.1.29]
* Cdk4 (119803317): cyclin-dependent kinase 4 [K02089; EC 2.7.11.22]
* Cdk6 (119807882): cyclin-dependent kinase 6 [K02091; EC 2.7.11.22]
* Bad (119820525): bcl2-associated agonist of cell death isoform X1 [K02158]
* Bax (119802627): apoptosis regulator BAX isoform X1 [K02159]
* Pik3r1 (119808979): phosphatidylinositol 3-kinase regulatory subunit alpha isoform X1 [K02649]
* Pik3r2 (119812102): phosphatidylinositol 3-kinase regulatory subunit beta [K02649]
* 119817743: phosphoinositide-3-kinase regulatory subunit alpha/beta/delta [K02649]
* Prkca (119812144): protein kinase C alpha type [K02677; EC 2.7.11.13]
* Hras (119800249): GTPase HRas isoform X1 [K02833]
* Sos1 (119806329): LOW QUALITY PROTEIN: son of sevenless homolog 1 [K03099]
* Sos2 (119818434): son of sevenless homolog 2 isoform X1 [K03099]
* Polk (119809608): DNA polymerase kappa isoform X1 [K03511; EC 2.7.7.7]
* Egf (119800992): pro-epidermal growth factor [K04357]
* Egfr (119812357): epidermal growth factor receptor isoform X1 [K04361; EC 2.7.10.1]
* Grb2 (119813014): growth factor receptor-bound protein 2 [K04364]
* Braf (119806667): LOW QUALITY PROTEIN: serine/threonine-protein kinase B-raf [K04365; EC 2.7.11.1]
* 119805902: RAF proto-oncogene serine/threonine-protein kinase [K04366; EC 2.7.11.1]
* Raf1 (119808272): RAF proto-oncogene serine/threonine-protein kinase isoform X1 [K04366; EC 2.7.11.1]
* Map2k1 (119809903): dual specificity mitogen-activated protein kinase kinase 1 [K04368; EC 2.7.12.2]
* Map2k2 (119827491): dual specificity mitogen-activated protein kinase kinase 2 [K04369; EC 2.7.12.2]
* Mapk3 (119813356): mitogen-activated protein kinase 3 [K04371; EC 2.7.11.24]
* Mapk1 (119824680): mitogen-activated protein kinase 1 [K04371; EC 2.7.11.24]
* Casp9 (119817619): caspase-9 [K04399; EC 3.4.22.62]
* Gadd45a (119807493): growth arrest and DNA damage-inducible protein GADD45 alpha [K04402]
* Gadd45g (119816942): growth arrest and DNA damage-inducible protein GADD45 gamma isoform X1 [K04402]
* Gadd45b (119822349): growth arrest and DNA damage-inducible protein GADD45 beta [K04402]
* Stk4 (119815394): serine/threonine-protein kinase 4 [K04411]
* Tp53 (119813419): cellular tumor antigen p53 [K04451]
* 119818608: cellular tumor antigen p53-like [K04451]
* Akt1 (119818643): RAC-alpha serine/threonine-protein kinase isoform X1 [K04456; EC 2.7.11.1]
* Akt2 (119820487): RAC-beta serine/threonine-protein kinase [K04456; EC 2.7.11.1]
* Akt3 (119827246): RAC-gamma serine/threonine-protein kinase isoform X1 [K04456; EC 2.7.11.1]
* Ccnd1 (119827335): G1/S-specific cyclin-D1 [K04503]
* Stat3 (119811206): signal transducer and activator of transcription 3 isoform X1 [K04692]
* Erbb2 (119811725): receptor tyrosine-protein kinase erbB-2 [K05083; EC 2.7.10.1]
* Met (119806540): hepatocyte growth factor receptor [K05099; EC 2.7.10.1]
* Alk (119807820): anaplastic lymphoma kinase [K05119; EC 2.7.10.1]
* Ret (119807136): proto-oncogene tyrosine-protein kinase receptor Ret [K05126; EC 2.7.10.1]
* Hgf (119803884): hepatocyte growth factor isoform X1 [K05460]
* Plcg2 (119801950): 1-phosphatidylinositol 4,5-bisphosphate phosphodiesterase gamma-2 [K05859; EC 3.1.4.11]
* Pdpk1 (119813044): 3-phosphoinositide-dependent protein kinase 1 [K06276; EC 2.7.11.1]
* Rb1 (119800094): retinoblastoma-associated protein [K06618]
* E2f3 (119817711): transcription factor E2F3 isoform X1 [K06620]
* 119817628: cyclin-dependent kinase inhibitor 2A [K06621]
* Cdkn1a (119823049): cyclin-dependent kinase inhibitor 1 [K06625]
* 119804230: GTPase KRas [K07827]
* Kras (119806318): GTPase KRas isoform X1 [K07827]
* Nras (119801497): GTPase NRas [K07828]
* Rassf5 (119827913): ras association domain-containing protein 5 isoform X1 [K08015]
* Rxra (119818907): retinoic acid receptor RXR-alpha isoform X1 [K08524]
* Rxrb (119822749): retinoic acid receptor RXR-beta isoform X3 [K08525]
* Rxrg (119827442): retinoic acid receptor RXR-gamma isoform X1 [K08526]
* Rarb (119827403): retinoic acid receptor beta isoform X1 [K08528]
* Tgfa (119807169): protransforming growth factor alpha [K08774]
* Araf (119805132): serine/threonine-protein kinase A-Raf isoform X1 [K08845; EC 2.7.11.1]
* E2f2 (119816691): transcription factor E2F2 [K09389]
* Foxo3 (119820620): forkhead box protein O3 [K09408]
* Rassf1 (119810324): ras association domain-containing protein 1 isoform X1 [K09850]
* Ddb2 (119815700): DNA damage-binding protein 2 [K10140]
* Kif5a (119803441): kinesin heavy chain isoform X1 [K10396; EC 5.6.1.3]
* Kif5b (119816354): kinesin-1 heavy chain isoform X1 [K10396; EC 5.6.1.3]
* Kif5c (119819571): kinesin heavy chain [K10396; EC 5.6.1.3]
* Jak3 (119811901): tyrosine-protein kinase JAK3 isoform X1 [K11218; EC 2.7.10.2]
* 119812127: signal transducer and activator of transcription 5A [K11223]
* 119811038: signal transducer and activator of transcription 5B [K11224]
* Bak1 (119823918): bcl-2 homologous antagonist/killer [K14021]
* Eml4 (119808043): echinoderm microtubule-associated protein-like 4 [K15420]
* E2f1 (119815142): transcription factor E2F1 [K17454]
* Prkcb (119822917): protein kinase C beta type isoform X1 [K19662; EC 2.7.11.13]
* Prkcg (119820784): protein kinase C gamma type [K19663; EC 2.7.11.13]
